Pathway: Ribosome - Zymobacter palmae
KEGG pathway zpl03010
Organism: Zymobacter palmae (Prokaryotes > Bacteria > other Gammaproteobacteria > Zymobacter)
The steps and any description are KEGG's general ones. This genome's genes are matched to them by orthology.
Class: Genetic Information Processing > Translation

[Genes]
  ZBT109_0933: ribosomal protein S1 [K02945]
  ZBT109_0730: ribosomal protein S2 [K02967]
  ZBT109_0316: ribosomal protein S3 [K02982]
  ZBT109_0337: ribosomal protein S4 and related proteins [K02986]
  ZBT109_0330: ribosomal protein S5 [K02988]
  ZBT109_2101: ribosomal protein S6 [K02990]
  ZBT109_0303: ribosomal protein S7 [K02992]
  ZBT109_0327: ribosomal protein S8 [K02994]
  ZBT109_0885: ribosomal protein S9 [K02996]
  ZBT109_0308: ribosomal protein S10 [K02946]
  ZBT109_0309: ribosomal protein S10 [K02946]
  ZBT109_0336: ribosomal protein S11 [K02948]
  ZBT109_0302: ribosomal protein S12 [K02950]
  ZBT109_0334: ribosomal protein S13 [K02952]
  ZBT109_0325: ribosomal protein S14 [K02954]
  ZBT109_0266: ribosomal protein S15P/S13E [K02956]
  ZBT109_0453: ribosomal protein S16 [K02959]
  ZBT109_0320: ribosomal protein S17 [K02961]
  ZBT109_2100: ribosomal protein S18 [K02963]
  ZBT109_0314: ribosomal protein S19 [K02965]
  ZBT109_0376: ribosomal protein S20 [K02968]
  ZBT109_2070: ribosomal protein S21 [K02970]
  ZBT109_0296: ribosomal protein L1 [K02863]
  ZBT109_0313: ribosomal protein L2 [K02886]
  ZBT109_0310: ribosomal protein L3 [K02906]
  ZBT109_0311: ribosomal protein L4 [K02926]
  ZBT109_0324: ribosomal protein L5 [K02931]
  ZBT109_0328: ribosomal protein L6P/L9E [K02933]
  ZBT109_2099: ribosomal protein L9 [K02939]
  ZBT109_0297: ribosomal protein L10 [K02864]
  ZBT109_0295: ribosomal protein L11 [K02867]
  ZBT109_0299: ribosomal protein L7/L12 [K02935]
  ZBT109_0884: ribosomal protein L13 [K02871]
  ZBT109_0322: ribosomal protein L14 [K02874]
  ZBT109_0332: ribosomal protein L15 [K02876]
  ZBT109_0317: ribosomal protein L16/L10E [K02878]
  ZBT109_0339: ribosomal protein L17 [K02879]
  ZBT109_0329: ribosomal protein L18 [K02881]
  ZBT109_0456: ribosomal protein L19 [K02884]
  ZBT109_1093: ribosomal protein L20 [K02887]
  ZBT109_0372: ribosomal protein L21 [K02888]
  ZBT109_0315: ribosomal protein L22 [K02890]
  ZBT109_0312: ribosomal protein L23 [K02892]
  ZBT109_0323: ribosomal protein L24 [K02895]
  ZBT109_2172: ribosomal protein L25 [K02897]
  ZBT109_0373: ribosomal protein L27 [K02899]
  ZBT109_0502: ribosomal protein L28 [K02902]
  ZBT109_0318: ribosomal protein L29 [K02904]
  ZBT109_0331: ribosomal protein L30/L7E [K02907]
  ZBT109_0776: ribosomal protein L31 [K02909]
  ZBT109_1500: ribosomal protein L31 [K02909]
  ZBT109_1501: ribosomal protein L31 [K02909]
  ZBT109_1984: ribosomal protein L32 [K02911]
  ZBT109_0503: ribosomal protein L33 [K02913]
  ZBT109_2665: ribosomal protein L34 [K02914]
  ZBT109_1091: ribosomal protein L35 [K02916]
  ZBT109_1503: ribosomal protein L36 [K02919]
